Acetyl-CoA biosynthesis in Weissella oryzae SG25

Class: Metabolic intermediate biosynthesis. Proteins placed by automatic annotation (unreviewed entries).

Sub-pathway: acetyl-CoA from acetate
Step 1 of 2: acetate kinase (EC 2.7.2.1). Genes: ackA (WOSG25_040970, A0A069CTC3)
  acetate + ATP = acetyl phosphate + ADP [RHEA:11352]
